Organism: Mucor circinelloides 1006PhL. Proteins placed by automatic annotation (unreviewed entries).

Sub-pathway: D-ribose 5-phosphate from D-ribulose 5-phosphate (non-oxidative stage)
Step 1 of 1: ribose-5-phosphate isomerase (EC 5.3.1.6). Genes: HMPREF1544_09260 (S2J2W4), HMPREF1544_05463 (S2JGP9), HMPREF1544_00942 (S2JUJ5)
  aldehydo-D-ribose 5-phosphate = D-ribulose 5-phosphate [RHEA:14657]

Sub-pathway: D-glyceraldehyde 3-phosphate and beta-D-fructose 6-phosphate from D-ribose 5-phosphate and D-xylulose 5-phosphate (non-oxidative stage)
Step 2 of 3: transaldolase (EC 2.2.1.2). Genes: HMPREF1544_06510 (S2JAL2), HMPREF1544_00741 (S2KAH3)
  D-sedoheptulose 7-phosphate + D-glyceraldehyde 3-phosphate = D-erythrose 4-phosphate + beta-D-fructose 6-phosphate [RHEA:17053]

Sub-pathway: D-ribulose 5-phosphate from D-glucose 6-phosphate (oxidative stage)
Step 1 of 3: glucose-6-phosphate dehydrogenase (NADP(+)) (EC 1.1.1.49); glucose-6-phosphate dehydrogenase [NAD(P)(+)] (EC 1.1.1.363). Genes: HMPREF1544_01135 (S2JP02), HMPREF1544_04771 (S2K857), HMPREF1544_01557 (S2KGV4)
  D-glucose 6-phosphate + NADP(+) = 6-phospho-D-glucono-1,5-lactone + NADPH + H(+) [RHEA:15841]
Step 2 of 3: 6-phosphogluconolactonase (EC 3.1.1.31). Genes: HMPREF1544_07909 (S2JZL8)
  6-phospho-D-glucono-1,5-lactone + H2O = 6-phospho-D-gluconate + H(+) [RHEA:12556]
Step 3 of 3: phosphogluconate dehydrogenase (NADP(+)-dependent, decarboxylating) (EC 1.1.1.44). Genes: HMPREF1544_06940 (S2JU21), HMPREF1544_00889 (S2KIR3)
  6-phospho-D-gluconate + NADP(+) = D-ribulose 5-phosphate + CO2 + NADPH [RHEA:10116]

Sub-pathway: D-xylulose 5-phosphate from D-ribulose 5-phosphate (non-oxidative stage)
Step 1 of 1: ribulose-phosphate 3-epimerase (EC 5.1.3.1). Genes: HMPREF1544_04368 (S2JG49)
  D-ribulose 5-phosphate = D-xylulose 5-phosphate [RHEA:13677]

Pathway: pentose phosphate pathway (carbohydrate degradation) in Mucor circinelloides 1006PhL.
